Organism: Mizuhopecten yessoensis. Proteins placed by automatic annotation (unreviewed entries).

Member: alpha-1,3-mannosyl-glycoprotein 2-beta-N-acetylglucosaminyltransferase (EC 2.4.1.101). Genes: KP79_PYT00467 (A0A210QX66), KP79_PYT00466 (A0A210QX98)
  N(4)-(alpha-D-Man-(1->3)-[alpha-D-Man-(1->3)-[alpha-D-Man-(1->6)]-alpha-D-Man-(1->6)]-beta-D-Man-(1->4)-beta-D-GlcNAc-(1->4)-beta-D-GlcNAc)-L-asparaginyl-[protein] (N-glucan mannose isomer 5A1,2) + UDP-N-acetyl-alpha-D-glucosamine = N(4)-{beta-D-GlcNAc-(1->2)-alpha-D-Man-(1->3)-[alpha-D-Man-(1->3)-[alpha-D-Man-(1->6)]-alpha-D-Man-(1->6)]-beta-D-Man-(1->4)-beta-D-GlcNAc-(1->4)-beta-D-GlcNAc}-L-asparaginyl-[protein] + UDP + H(+) [RHEA:11456]
Member: alpha-1,6-mannosyl-glycoprotein 2-beta-N-acetylglucosaminyltransferase (EC 2.4.1.143). Genes: KP79_PYT17396 (A0A210PYE1)
  an N(4)-{beta-D-GlcNAc-(1->2)-alpha-D-Man-(1->3)-[alpha-D-Man-(1->6)]-beta-D-Man-(1->4)-beta-D-GlcNAc-(1->4)-beta-D-GlcNAc}-L-asparaginyl-[protein] + UDP-N-acetyl-alpha-D-glucosamine = N(4)-{beta-D-GlcNAc-(1->2)-alpha-D-Man-(1->3)-[beta-D-GlcNAc-(1->2)-alpha-D-Man-(1->6)]-beta-D-Man-(1->4)-beta-D-GlcNAc-(1->4)-beta-D-GlcNAc}-L-asparaginyl-[protein] + UDP + H(+) [RHEA:12941]
Member: glycoprotein 6-alpha-L-fucosyltransferase (EC 2.4.1.68). Genes: KP79_PYT03231 (A0A210PIE4)
  N(4)-{beta-D-GlcNAc-(1->2)-alpha-D-Man-(1->3)-[beta-D-GlcNAc-(1->2)-alpha-D-Man-(1->6)]-beta-D-Man-(1->4)-beta-D-GlcNAc-(1->4)-beta-D-GlcNAc}-L-asparaginyl-[protein] + GDP-beta-L-fucose = an N(4)-{beta-D-GlcNAc-(1->2)-alpha-D-Man-(1->3)-[beta-D-GlcNAc-(1->2)-alpha-D-Man-(1->6)]-beta-D-Man-(1->4)-beta-D-GlcNAc-(1->4)-[alpha-L-Fuc-(1->6)]-beta-D-GlcNAc}-L-asparaginyl-[protein] + GDP + H(+) [RHEA:12985]
Member: UDP-N-acetylglucosamine--dolichyl-phosphate N-acetylglucosaminephosphotransferase (EC 2.7.8.15). Genes: KP79_PYT22009 (A0A210PR81)
  a di-trans,poly-cis-dolichyl phosphate + UDP-N-acetyl-alpha-D-glucosamine = an N-acetyl-alpha-D-glucosaminyl-diphospho-di-trans,poly-cis-dolichol + UMP [RHEA:13289]
Member: dolichyldiphosphatase (EC 3.6.1.43). Genes: KP79_PYT04266 (A0A210PTV2)
  a di-trans,poly-cis-dolichyl diphosphate + H2O = a di-trans,poly-cis-dolichyl phosphate + phosphate + H(+) [RHEA:14385]
Member: alpha-1,6-mannosyl-glycoprotein 6-beta-N-acetylglucosaminyltransferase (EC 2.4.1.155). Genes: KP79_PYT24123 (A0A210Q687)
  N(4)-{beta-D-GlcNAc-(1->2)-[beta-D-GlcNAc-(1->4)]-alpha-D-Man-(1->3)-[beta-D-GlcNAc-(1->2)-alpha-D-Man-(1->6)]-beta-D-Man-(1->4)-beta-D-GlcNAc-(1->4)-beta-D-GlcNAc}-L-asparaginyl-[protein] + UDP-N-acetyl-alpha-D-glucosamine = N(4)-{beta-D-GlcNAc-(1->2)-[beta-D-GlcNAc-(1->4)]-alpha-D-Man-(1->3)-[beta-D-GlcNAc-(1->2)-[beta-D-GlcNAc-(1->6)]-alpha-D-Man-(1->6)]-beta-D-Man-(1->4)-beta-D-GlcNAc-(1->4)-beta-D-GlcNAc}-L-asparaginyl-[protein] + UDP + H(+) [RHEA:16921]
Member: dolichyl-phosphate-mannose--protein mannosyltransferase (EC 2.4.1.109). Genes: KP79_PYT09590 (A0A210R5U8)
  a di-trans,poly-cis-dolichyl beta-D-mannosyl phosphate + L-seryl-[protein] = 3-O-(alpha-D-mannosyl)-L-seryl-[protein] + a di-trans,poly-cis-dolichyl phosphate + H(+) [RHEA:17377]
  a di-trans,poly-cis-dolichyl beta-D-mannosyl phosphate + L-threonyl-[protein] = 3-O-(alpha-D-mannosyl)-L-threonyl-[protein] + a di-trans,poly-cis-dolichyl phosphate + H(+) [RHEA:53396]
Member: dolichyl-phosphate beta-D-mannosyltransferase (EC 2.4.1.83). Genes: KP79_PYT13959 (A0A210QH53)
  a di-trans,poly-cis-dolichyl phosphate + GDP-alpha-D-mannose = a di-trans,poly-cis-dolichyl beta-D-mannosyl phosphate + GDP [RHEA:21184]
Member: dolichyl-diphosphooligosaccharide--protein glycotransferase (EC 2.4.99.18). Genes: KP79_PYT04984 (A0A210Q2Q2), KP79_PYT23886 (A0A210Q405)
  a di-trans,poly-cis-dolichyl diphosphooligosaccharide + L-asparaginyl-[protein] = N(4)-(oligosaccharide-(1->4)-N-acetyl-beta-D-glucosaminyl-(1->4)-N-acetyl-beta-D-glucosaminyl)-L-asparaginyl-[protein] + a di-trans,poly-cis-dolichyl diphosphate + H(+) [RHEA:22980]
Member: galactosylgalactosylxylosylprotein 3-beta-glucuronosyltransferase (EC 2.4.1.135). Genes: KP79_PYT10630 (A0A210PP27), KP79_PYT13665 (A0A210QXV7)
  3-O-(beta-D-galactosyl-(1->3)-beta-D-galactosyl-(1->4)-beta-D-xylosyl)-L-seryl-[protein] + UDP-alpha-D-glucuronate = 3-O-(beta-D-GlcA-(1->3)-beta-D-Gal-(1->3)-beta-D-Gal-(1->4)-beta-D-Xyl)-L-seryl-[protein] + UDP + H(+) [RHEA:24168]
Member: GDP-Man:Man2GlcNAc2-PP-dolichol alpha-1,6-mannosyltransferase (EC 2.4.1.257); GDP-Man:Man1GlcNAc2-PP-dolichol alpha-1,3-mannosyltransferase (EC 2.4.1.132). Genes: KP79_PYT08869 (A0A210R3K7)
  an alpha-D-Man-(1->3)-beta-D-Man-(1->4)-beta-D-GlcNAc-(1->4)-alpha-D-GlcNAc-diphospho-di-trans,poly-cis-dolichol + GDP-alpha-D-mannose = an alpha-D-Man-(1->3)-[alpha-D-Man-(1->6)]-beta-D-Man-(1->4)-beta-D-GlcNAc-(1->4)-alpha-D-GlcNAc-diphospho-di-trans,poly-cis-dolichol + GDP + H(+) [RHEA:29519]
  a beta-D-Man-(1->4)-beta-D-GlcNAc-(1->4)-alpha-D-GlcNAc-diphospho-di-trans,poly-cis-dolichol + GDP-alpha-D-mannose = an alpha-D-Man-(1->3)-beta-D-Man-(1->4)-beta-D-GlcNAc-(1->4)-alpha-D-GlcNAc-diphospho-di-trans,poly-cis-dolichol + GDP + H(+) [RHEA:29515]
Member: GDP-Man:Man3GlcNAc2-PP-dolichol alpha-1,2-mannosyltransferase (EC 2.4.1.131). Genes: KP79_PYT12366 (A0A210PZG7)
  an alpha-D-Man-(1->3)-[alpha-D-Man-(1->6)]-beta-D-Man-(1->4)-beta-D-GlcNAc-(1->4)-alpha-D-GlcNAc-diphospho-di-trans,poly-cis-dolichol + 2 GDP-alpha-D-mannose = an alpha-D-Man-(1->2)-alpha-D-Man-(1->2)-alpha-D-Man-(1->3)-[alpha-D-Man-(1->6)]-beta-D-Man-(1->4)-beta-D-GlcNAc-(1->4)-alpha-D-GlcNAc-diphospho-di-trans,poly-cis-dolichol + 2 GDP + 2 H(+) [RHEA:29523]
Member: dolichyl-P-Man:Man7GlcNAc2-PP-dolichol alpha-1,6-mannosyltransferase (EC 2.4.1.260). Genes: KP79_PYT11656 (A0A210R4H4)
  an alpha-D-Man-(1->2)-alpha-D-Man-(1->2)-alpha-D-Man-(1->3)-[alpha-D-Man-(1->2)-alpha-D-Man-(1->3)-alpha-D-Man-(1->6)]-beta-D-Man-(1->4)-beta-D-GlcNAc-(1->4)-alpha-D-GlcNAc-diphospho-di-trans,poly-cis-dolichol + a di-trans,poly-cis-dolichyl beta-D-mannosyl phosphate = an alpha-D-Man-(1->2)-alpha-D-Man-(1->2)-alpha-D-Man-(1->3)-[alpha-D-Man-(1->2)-alpha-D-Man-(1->3)-[alpha-D-Man-(1->6)]-alpha-D-Man-(1->6)]-beta-D-Man-(1->4)-beta-D-GlcNAc-(1->4)-alpha-D-GlcNAc-diphospho-di-trans,poly-cis-dolichol + a di-trans,poly-cis-dolichyl phosphate + H(+) [RHEA:29535]
Member. Genes: KP79_PYT09952 (A0A210PQ54)
  3-O-[beta-D-Xyl-(1->4)-Rib-ol-P-Rib-ol-P-3-beta-D-GalNAc-(1->3)-beta-D-GlcNAc-(1->4)-(O-6-P-alpha-D-Man)]-Thr-[protein] + UDP-alpha-D-glucuronate = 3-O-[beta-D-GlcA-(1->3)-beta-D-Xyl-(1->4)-Rib-ol-P-Rib-ol-P-3-beta-D-GalNAc-(1->3)-beta-D-GlcNAc-(1->4)-(O-6-P-alpha-D-Man)]-Thr-[protein] + UDP + H(+) [RHEA:46860]
Member: polypeptide N-acetylgalactosaminyltransferase (EC 2.4.1.41). Genes: KP79_PYT12281 (A0A210PT88), KP79_PYT10646 (A0A210QER2)
  L-threonyl-[protein] + UDP-N-acetyl-alpha-D-galactosamine = a 3-O-[N-acetyl-alpha-D-galactosaminyl]-L-threonyl-[protein] + UDP + H(+) [RHEA:52424]
  L-seryl-[protein] + UDP-N-acetyl-alpha-D-galactosamine = a 3-O-[N-acetyl-alpha-D-galactosaminyl]-L-seryl-[protein] + UDP + H(+) [RHEA:23956]
Member: ditrans,polycis-polyprenyl diphosphate synthase [(2E,6E)-farnesyl diphosphate specific] (EC 2.5.1.87). Genes: KP79_PYT26296 (A0A210Q9W9)
  n isopentenyl diphosphate + (2E,6E)-farnesyl diphosphate = a di-trans,poly-cis-polyprenyl diphosphate + n diphosphate [RHEA:53008]
Member. Genes: KP79_PYT08613 (A0A210R079)
  3-O-(alpha-D-mannosyl)-L-threonyl-[protein] + UDP-N-acetyl-alpha-D-glucosamine = 3-O-(N-acetyl-beta-D-glucosaminyl-(1->2)-alpha-D-mannosyl)-L-threonyl-[protein] + UDP + H(+) [RHEA:54128]
Member. Genes: KP79_PYT20621 (A0A210QKD6)
  N(4)-(alpha-D-Man-(1->2)-alpha-D-Man-(1->2)-alpha-D-Man-(1->3)-[alpha-D-Man-(1->2)-alpha-D-Man-(1->3)-[alpha-D-Man-(1->2)-alpha-D-Man-(1->6)]-alpha-D-Man-(1->6)]-beta-D-Man-(1->4)-beta-D-GlcNAc-(1->4)-beta-D-GlcNAc)-L-asparaginyl-[protein] (N-glucan mannose isomer 9A1,2,3B1,2,3) + UDP-alpha-D-glucose = N(4)-(alpha-D-Glc-(1->3)-alpha-D-Man-(1->2)-alpha-D-Man-(1->2)-alpha-D-Man-(1->3)-[alpha-D-Man-(1->2)-alpha-D-Man-(1->3)-[alpha-D-Man-(1->2)-alpha-D-Man-(1->6)]-alpha-D-Man-(1->6)]-beta-D-Man-(1->4)-beta-D-GlcNAc-(1->4)-beta-D-GlcNAc)-L-asparaginyl-[protein] + UDP + H(+) [RHEA:61304]
Member: peptide-O-fucosyltransferase (EC 2.4.1.221). Genes: KP79_PYT04861 (A0A210Q1R0)
  L-threonyl-[protein] + GDP-beta-L-fucose = 3-O-(alpha-L-fucosyl)-L-threonyl-[protein] + GDP + H(+) [RHEA:70491]
  L-seryl-[protein] + GDP-beta-L-fucose = 3-O-(alpha-L-fucosyl)-L-seryl-[protein] + GDP + H(+) [RHEA:63644]
Member: polyprenal reductase (EC 1.3.1.94). Genes: KP79_PYT12808 (A0A210PNH2)
  a di-trans,poly-cis-dolichal + NADP(+) = a di-trans,poly-cis-polyprenal + NADPH + H(+) [RHEA:80727]
Other members. Genes: KP79_PYT14150 (A0A210PE42), KP79_PYT14179 (A0A210PE68), KP79_PYT23549 (A0A210PEP2), KP79_PYT23558 (A0A210PEQ7), KP79_PYT23562 (A0A210PEQ8), KP79_PYT23807 (A0A210PES5), KP79_PYT11348 (A0A210PF16), KP79_PYT19120 (A0A210PFA2), KP79_PYT19492 (A0A210PFZ0), KP79_PYT19258 (A0A210PGQ1), KP79_PYT19166 (A0A210PGZ5), KP79_PYT19167 (A0A210PGZ9), KP79_PYT19168 (A0A210PH68), KP79_PYT23577 (A0A210PHI5), KP79_PYT11747 (A0A210PHZ0), KP79_PYT06522 (A0A210PIB5), KP79_PYT06521 (A0A210PIB8), KP79_PYT20437 (A0A210PIU6), KP79_PYT03140 (A0A210PJ59), KP79_PYT02904 (A0A210PJU6), KP79_PYT22636 (A0A210PN41), KP79_PYT12795 (A0A210PNH7), KP79_PYT17198 (A0A210PP64), KP79_PYT17212 (A0A210PPB8), KP79_PYT05310 (A0A210PR80), KP79_PYT22756 (A0A210PRJ4), KP79_PYT23304 (A0A210PSV8), KP79_PYT25148 (A0A210PTY9), KP79_PYT06512 (A0A210PUE3), KP79_PYT06513 (A0A210PUE6), KP79_PYT06511 (A0A210PUF1), KP79_PYT23413 (A0A210PUM2), KP79_PYT02276 (A0A210PUR5), KP79_PYT05516 (A0A210PV43), KP79_PYT05514 (A0A210PV74), KP79_PYT05515 (A0A210PV79), KP79_PYT19194 (A0A210PVZ3), KP79_PYT25088 (A0A210PW08), KP79_PYT21035 (A0A210PX49), KP79_PYT21033 (A0A210PX82), KP79_PYT20626 (A0A210PXD2), KP79_PYT17387 (A0A210PYD1), KP79_PYT09193 (A0A210Q093), KP79_PYT22241 (A0A210Q0R6), KP79_PYT24555 (A0A210Q0V6), KP79_PYT19066 (A0A210Q169), KP79_PYT24976 (A0A210Q1E2), KP79_PYT07199 (A0A210Q216), KP79_PYT01888 (A0A210Q3N5), KP79_PYT21802 (A0A210Q3Z9), KP79_PYT17594 (A0A210Q553), KP79_PYT06616 (A0A210Q5B9), KP79_PYT06615 (A0A210Q5C6), KP79_PYT06614 (A0A210Q5D3), KP79_PYT06613 (A0A210Q5H3), KP79_PYT01733 (A0A210Q616), KP79_PYT01734 (A0A210Q617), KP79_PYT01735 (A0A210Q640), KP79_PYT01710 (A0A210Q6N8), KP79_PYT17859 (A0A210Q756), KP79_PYT18986 (A0A210Q7P4), KP79_PYT07990 (A0A210Q7S0), KP79_PYT07838 (A0A210Q8F5), KP79_PYT07841 (A0A210Q8H1), KP79_PYT01613 (A0A210Q8L4), KP79_PYT01603 (A0A210Q8P1), KP79_PYT11287 (A0A210Q953), KP79_PYT21068 (A0A210QA58), KP79_PYT05950 (A0A210QA83), KP79_PYT05938 (A0A210QAA1), KP79_PYT07238 (A0A210QAT5), KP79_PYT01519 (A0A210QAU7), KP79_PYT17415 (A0A210QC25), KP79_PYT17414 (A0A210QC30), KP79_PYT21212 (A0A210QDA9), KP79_PYT07100 (A0A210QDM5), KP79_PYT07117 (A0A210QDN7), KP79_PYT07099 (A0A210QDQ6), KP79_PYT20774 (A0A210QEK0), KP79_PYT07146 (A0A210QEL1), KP79_PYT23456 (A0A210QEY2), KP79_PYT23453 (A0A210QEY3), KP79_PYT23455 (A0A210QEZ0), KP79_PYT23452 (A0A210QF26), KP79_PYT01284 (A0A210QG20), KP79_PYT18004 (A0A210QHC2), KP79_PYT18006 (A0A210QHH5), KP79_PYT11832 (A0A210QHR1), KP79_PYT19644 (A0A210QIF2), KP79_PYT19643 (A0A210QIJ5), KP79_PYT01153 (A0A210QIU1), KP79_PYT08734 (A0A210QJC6), KP79_PYT06966 (A0A210QJQ6), KP79_PYT23975 (A0A210QK64), KP79_PYT23978 (A0A210QK69), KP79_PYT23974 (A0A210QK71), KP79_PYT23976 (A0A210QKD2), KP79_PYT16940 (A0A210QKI4), KP79_PYT16939 (A0A210QKN8), KP79_PYT23860 (A0A210QLX9), KP79_PYT19870 (A0A210QMA0), KP79_PYT23475 (A0A210QMZ0), KP79_PYT19390 (A0A210QP39), KP79_PYT18275 (A0A210QP93), KP79_PYT18276 (A0A210QPB6), KP79_PYT18169 (A0A210QPU3), KP79_PYT07460 (A0A210QQC6), KP79_PYT19572 (A0A210QQN1), KP79_PYT00779 (A0A210QQR1), KP79_PYT09671 (A0A210QRG7), KP79_PYT19909 (A0A210QRI4), KP79_PYT20524 (A0A210QS36), KP79_PYT17444 (A0A210QSU8), KP79_PYT18473 (A0A210QT88), KP79_PYT18542 (A0A210QUF9), KP79_PYT18543 (A0A210QUG2), KP79_PYT23388 (A0A210QVL8), KP79_PYT23387 (A0A210QVM7), KP79_PYT15064 (A0A210QVQ7), KP79_PYT12898 (A0A210QVX2), KP79_PYT15063 (A0A210QVY6), KP79_PYT12897 (A0A210QW45), KP79_PYT22401 (A0A210QWA7), KP79_PYT06706 (A0A210QWB0), KP79_PYT22400 (A0A210QWD1), KP79_PYT22944 (A0A210QXK8), KP79_PYT22943 (A0A210QXM8), KP79_PYT13603 (A0A210QXN2), KP79_PYT22938 (A0A210QXP2), KP79_PYT05269 (A0A210QY22), KP79_PYT05098 (A0A210QYB2), KP79_PYT18906 (A0A210QZG6), KP79_PYT19769 (A0A210QZW2), KP79_PYT19770 (A0A210QZX0), KP79_PYT16646 (A0A210R2U5), KP79_PYT16645 (A0A210R2W7), KP79_PYT02782 (A0A210R327), KP79_PYT20935 (A0A210R333), KP79_PYT19533 (A0A210R347), KP79_PYT20936 (A0A210R350), KP79_PYT23832 (A0A210R436), KP79_PYT23833 (A0A210R470), KP79_PYT00185 (A0A210R4D7), KP79_PYT13481 (A0A210R5H3), KP79_PYT19895 (A0A210R7E4)

Pathway: protein glycosylation (protein modification) in Mizuhopecten yessoensis.
